Pathway: One carbon pool by folate - Candidatus Planktophila limnetica
KEGG pathway plim00670
Organism: Candidatus Planktophila limnetica (Prokaryotes > Bacteria > Actinomycetota > Planktophila)
Projected from a reference pathway through KEGG orthologs, so not all of it need apply to this organism.
Class: Metabolism > Metabolism of cofactors and vitamins

C1-unit interconversion, prokaryotes (module M00140, complete in this genome):
Step 1: Tetrahydrofolate <=> 5,10-Methylenetetrahydrofolate. 5,10-Methylenetetrahydrofolate + Glycine + H2O <=> Tetrahydrofolate + L-Serine (R00945, EC 2.1.2.1). Catalysed by glycine hydroxymethyltransferase: PHILAsVB114_05790.
Step 2: 5,10-Methylenetetrahydrofolate <=> 5,10-Methenyltetrahydrofolate. 5,10-Methylenetetrahydrofolate + NADP+ <=> 5,10-Methenyltetrahydrofolate + NADPH (R01220, EC 1.5.1.5). Catalysed by methylenetetrahydrofolate dehydrogenase (NADP+) / methenyltetrahydrofolate cyclohydrolase: PHILAsVB114_01520.
Step 3: 5,10-Methenyltetrahydrofolate <=> 10-Formyltetrahydrofolate. 5,10-Methenyltetrahydrofolate + H2O <=> 10-Formyltetrahydrofolate + H+ (R01655, EC 3.5.4.9). Catalysed by methylenetetrahydrofolate dehydrogenase (NADP+) / methenyltetrahydrofolate cyclohydrolase: PHILAsVB114_01520.
Step 4: 10-Formyltetrahydrofolate <=> Tetrahydrofolate. Tetrahydrofolate + Formate + ATP <=> ADP + Orthophosphate + 10-Formyltetrahydrofolate (R00943, EC 6.3.4.3). Catalysed by formate--tetrahydrofolate ligase: PHILAsVB114_04915.

Further reactions:
* 5-Methyltetrahydrofolate <=> Tetrahydrofolate. 5-Methyltetrahydrofolate + L-Homocysteine <=> Tetrahydrofolate + L-Methionine (R00946, EC 2.1.1.13). Catalysed by 5-methyltetrahydrofolate--homocysteine methyltransferase: PHILAsVB114_04885, PHILAsVB114_05525.
* Tetrahydrofolate <=> 5,10-Methylenetetrahydrofolate. [Protein]-S8-aminomethyldihydrolipoyllysine + Tetrahydrofolate <=> Dihydrolipoylprotein + 5,10-Methylenetetrahydrofolate + Ammonia (R04125, EC 2.1.2.10). Catalysed by glycine cleavage system T protein (aminomethyltransferase): PHILAsVB114_02975.
* 5,10-Methylenetetrahydrofolate <=> Tetrahydrofolate. 5,10-Methylenetetrahydrofolate + dUMP + NADPH + H+ <=> Tetrahydrofolate + dTMP + NADP+ (R06613, EC 2.1.1.148). Catalysed by thymidylate synthase (FAD): PHILAsVB114_02485.
* 5,10-Methylenetetrahydrofolate => 5-Methyltetrahydrofolate. 5-Methyltetrahydrofolate + NAD+ <=> 5,10-Methylenetetrahydrofolate + NADH + H+ (R07168, EC 1.5.1.54). Catalysed by methylenetetrahydrofolate reductase (NADH): PHILAsVB114_04880.
* 5,10-Methenyltetrahydrofolate => Folinic acid. Folinic acid <=> 5,10-Methenyltetrahydrofolate + H2O (R02300, EC 2.1.2.10). Catalysed by glycine cleavage system T protein (aminomethyltransferase): PHILAsVB114_02975.
* Folinic acid => 5,10-Methenyltetrahydrofolate. ATP + Folinic acid + H+ <=> ADP + Orthophosphate + 5,10-Methenyltetrahydrofolate (R02301, EC 6.3.3.2). Catalysed by 5-formyltetrahydrofolate cyclo-ligase: PHILAsVB114_00890.
* 5,10-Methenyltetrahydrofolate => Tetrahydrofolate. 5'-Phosphoribosylglycinamide + 5,10-Methenyltetrahydrofolate + H2O <=> 5'-Phosphoribosyl-N-formylglycinamide + Tetrahydrofolate (R04326, EC 2.1.2.2). Catalysed by phosphoribosylglycinamide formyltransferase 1: PHILAsVB114_01510.
* 10-Formyltetrahydrofolate => Tetrahydrofolate. L-Methionyl-tRNA + 10-Formyltetrahydrofolate <=> Tetrahydrofolate + N-Formylmethionyl-tRNA (R03940, EC 2.1.2.9). Catalysed by methionyl-tRNA formyltransferase: PHILAsVB114_03360.
* 10-Formyltetrahydrofolate <=> Tetrahydrofolate. 10-Formyltetrahydrofolate + 5'-Phosphoribosylglycinamide <=> Tetrahydrofolate + 5'-Phosphoribosyl-N-formylglycinamide (R04325, EC 2.1.2.2). Catalysed by phosphoribosylglycinamide formyltransferase 1: PHILAsVB114_01510.
* 10-Formyltetrahydrofolate <=> Tetrahydrofolate. 10-Formyltetrahydrofolate + 1-(5'-Phosphoribosyl)-5-amino-4-imidazolecarboxamide <=> Tetrahydrofolate + 1-(5'-Phosphoribosyl)-5-formamido-4-imidazolecarboxamide (R04560, EC 2.1.2.3). Catalysed by phosphoribosylaminoimidazolecarboxamide formyltransferase / IMP cyclohydrolase: PHILAsVB114_01515.

Modules complete in this genome:
* C1-unit interconversion, prokaryotes (M00140)
* Betaine biosynthesis, choline => betaine (M00555)
* Glycine cleavage system (M00621)
